A KEGG organism pathway
Organism: Achromobacter ruhlandii SCCH3:ACH 33-1365
The steps and any description are KEGG's general ones. This genome's genes are matched to them by orthology.
Only part of this genome's gene assignments is listed here.

Reactions
  Pyruvate + Thiamin diphosphate => 2-(alpha-Hydroxyethyl)thiamine diphosphate. Pyruvate + Thiamin diphosphate <=> 2-(alpha-Hydroxyethyl)thiamine diphosphate + CO2 (R00014, EC 1.2.4.1). Catalysed by pyruvate dehydrogenase E1 component: aceE (AruCF_0885), AruCF_3275.
  2-(alpha-Hydroxyethyl)thiamine diphosphate + Enzyme N6-(lipoyl)lysine <=> [Dihydrolipoyllysine-residue acetyltransferase] S-acetyldihydrolipoyllysine + Thiamin diphosphate (R03270, EC 1.2.4.1). Catalysed by pyruvate dehydrogenase E1 component: aceE, AruCF_3275.
  Phosphoenolpyruvate => Oxaloacetate. Orthophosphate + Oxaloacetate <=> H2O + Phosphoenolpyruvate + CO2 (R00345, EC 4.1.1.31). Catalysed by phosphoenolpyruvate carboxylase: AruCF_4693.
  Phosphoenolpyruvate => Pyruvate. ATP + Pyruvate <=> ADP + Phosphoenolpyruvate (R00200, EC 2.7.1.40). Catalysed by pyruvate kinase: pykA (AruCF_5221).
  Acetate <=> Acetyl-CoA. Succinyl-CoA + Acetate <=> Acetyl-CoA + Succinate (R10343, EC 2.8.3.18). Catalysed by succinyl-CoA:acetate CoA-transferase: AruCF_3778.
  Acetyl-CoA => Malonyl-CoA. ATP + Acetyl-CoA + HCO3- <=> ADP + Orthophosphate + Malonyl-CoA (R00742, EC 6.4.1.2). Catalysed by acetyl-CoA carboxylase, biotin carboxylase subunit: accC (AruCF_0437); acetyl-CoA carboxylase carboxyl transferase subunit beta: accD (AruCF_0785).
  Phosphoenolpyruvate => Pyruvate. Nucleoside triphosphate + Pyruvate <=> NDP + Phosphoenolpyruvate (R02320, EC 2.7.1.40). Catalysed by pyruvate kinase: pykA.
  (S)-Malate <=> Fumarate. (S)-Malate <=> Fumarate + H2O (R01082, EC 4.2.1.2). Catalysed by fumarate hydratase, class II: fumC (AruCF_5173).
  Ethanol <=> Acetaldehyde. Ethanol + NADP+ <=> Acetaldehyde + NADPH + H+ (R00746, EC 1.1.1.2). Catalysed by alcohol dehydrogenase (NADP+): AruCF_1748.
  Ethanol <=> Acetaldehyde. Ethanol + NAD+ <=> Acetaldehyde + NADH + H+ (R00754, EC 1.1.1.1). Catalysed by S-(hydroxymethyl)glutathione dehydrogenase / alcohol dehydrogenase: AruCF_5422.
  (R)-S-Lactoylglutathione <=> Methylglyoxal. (R)-S-Lactoylglutathione <=> Glutathione + Methylglyoxal (R02530, EC 4.4.1.5). Catalysed by lactoylglutathione lyase: AruCF_5217.

Name of this pathway: Pyruvate metabolism - Achromobacter ruhlandii SCCH3:ACH 33-1365
KEGG pathway aruh00620
Class: Metabolism > Carbohydrate metabolism
